Organism: Mycobacterium gastri. Proteins placed by automatic annotation (unreviewed entries).

Sub-pathway: sn-glycerol 3-phosphate from glycerol
Step 1 of 1: glycerol kinase (EC 2.7.1.30). Genes: glpK (AWC07_05955, A0A1X1VME3)
  glycerol + ATP = sn-glycerol 3-phosphate + ADP + H(+) [RHEA:21644]

Pathway: glycerol degradation via glycerol kinase pathway (polyol metabolism) in Mycobacterium gastri.
